UTP and CTP dephosphorylation II

Organism: Glycine max
Source: SoyCyc table of 20230103 (computationally predicted pathway/genome database)

Identifier: PWY-7177
Synonyms: pyrimidine nucleotides dephosphorylation
Pathway class: UTP and CTP Dephosphorylation
Evidence in the reference record: computational

Summary (from the reference record of this pathway):
The key enzyme of this pathway is apyrase (EC 3.6.1.5, apyrase). Apyrases are active against both di- and triphosphate nucleotides (NDPs and NTPs) and hydrolyze NTPs to nucleotide monophosphates (NMPs) in two distinct successive phosphate-releasing steps, with NDPs as intermediates. They are widely distributed in eukaryotic cells from yeast [PMID 10409709] to mammals [PMID 9556635], but similar enzymes have also been reported in bacteria [PMID 15576788]. They differ from ATPases, which specifically hydrolyze ATP, by hydrolyzing both ATP and ADP (although the relative rates of ATP and ADP hydrolysis differ depending on the species) [PMID 8611638]. Apyrases can be divided into ecto-apyrases, in which the catalytic domain is outside the cell [PMID 7721538], and endo-apyrases, with the catalytic site inside the cell [PMID 8611638]. Ecto-apyrases participate in neurotransmission, blood platelet aggregation, and pressure regulation. Endo-apyrases are involved in protein glycosylation and sugar level control and in regulation of membrane integrity. Apyrases are well studied in lower [PMID 8703025, 10409709, 12686557] and higher eukaryotes [PMID 9364474, 11985621, 15122917, 16752921], and less so in plants [PMID 8579614, 17434987]. They appear to be absent from bacteria and archaea. Apyrases are involved in many functions, and the pathway may be utilized in different capacities depending on specific cases. One case that has been studied involves protein and lipid glycosylation within the Golgi apparatus. NDP-sugars are synthesized in the cytosol and translocated into the Golgi lumen via specific membrane carriers. After transfer of sugar residues to proteins and lipids by galactosyltransferases, the resulting NDPs is likely hydrolyzed by the apyrases to NMPs. In this way, the NDPs, which are highly inhibitory to galactosyltransferases, do not accumulate in the lumen of the Golgi apparatus. The NMPs then exit the Golgi lumen by exchange with new cytosolic NDP-sugars via an anti-porter [PMID 9204706, 10409709].

Reaction steps:
1. ATP + UTP + L-glutamine + H2O => 2 H+ + ADP + phosphate + CTP + L-glutamate (EC 6.3.4.2; CTPSYN-RXN)
   enzyme: CTP synthetase, encoded by Glyma.03G039318, Glyma.15G217500, Glyma.15G266600, Glyma.08G232600, Glyma.08G264800, Glyma.08G161000, Glyma.10G014900, Glyma.02G014200, Glyma.16G096500
2. 2 H2O + CTP => 2 H+ + 2 phosphate + CMP (EC 3.6.1.5; RXN-12200)
   enzyme: apyrase, encoded by Glyma.19G108500, Glyma.13G029700, Glyma.11G089700, Glyma.01G047100, Glyma.01G154700, Glyma.02G107700, Glyma.02G069900, Glyma.20G057700, Glyma.16G043400, Glyma.16G077100, Glyma.16G043300, Glyma.16G110400, Glyma.16G043700, Glyma.16G043500, Glyma.16G151400
3. 2 H2O + UTP => 2 H+ + 2 phosphate + UMP (EC 3.6.1.5; RXN-12199)
   enzyme: apyrase, encoded by Glyma.19G108500, Glyma.13G029700, Glyma.11G089700, Glyma.01G047100, Glyma.01G154700, Glyma.02G107700, Glyma.02G069900, Glyma.20G057700, Glyma.16G043400, Glyma.16G077100, Glyma.16G043300, Glyma.16G110400, Glyma.16G043700, Glyma.16G043500, Glyma.16G151400

Genes (24): Glyma.03G039318, Glyma.15G217500, Glyma.15G266600, Glyma.08G232600, Glyma.08G264800, Glyma.08G161000, Glyma.10G014900, Glyma.02G014200, Glyma.16G096500, Glyma.19G108500, Glyma.13G029700, Glyma.11G089700, Glyma.01G047100, Glyma.01G154700, Glyma.02G107700, Glyma.02G069900, Glyma.20G057700, Glyma.16G043400, Glyma.16G077100, Glyma.16G043300, Glyma.16G110400, Glyma.16G043700, Glyma.16G043500, Glyma.16G151400
